Pathway: Inflammatory bowel disease - Cercocebus atys (sooty mangabey)
KEGG pathway caty05321
Organism: Cercocebus atys (sooty mangabey) (Eukaryotes > Animals > Mammals > Primates)
Projected from a reference pathway through KEGG orthologs, so not all of it need apply to this organism.
Class: Human Diseases > Immune disease

Inflammatory bowel disease (IBD), which includes Crohn disease (CD) and ulcerative colitis (UC), is characterized by chronic inflammation of the gastrointestinal tract due to environmental and genetic factors, infectious microbes, and the dysregulated immune system. Although many environmental factors (for example, geographic locations, smoking, etc.) affect the development of IBD, the most crucial might be the luminal (external) environment of the epithelial cells. There are pathogens that are found in increasing frequency in IBD. The microbial components such as flagellin, peptidoglycan, and lipopolysaccharide are recognized by receptors such as toll-like receptors (TLRs) and nucleotide-binding oligomerization domain (NOD) proteins, and also by antigen-presenting cells (APCs) in genetically susceptible host. The TLR recognition triggers the activation of NF-kappaB, leading to an inflammatory response. APC-expressed gene NOD2 has been associated with Crohn disease. In case of mutations of NOD2, negative regulation of IL-12 production is reduced with the stimulation of muramyl dipeptide (MDP), leading to CD. In addition, the APC mediates the differentiation of naive T cells into effector T cells (Th1, Th17, Th2) and natural killer T (NKT) cells. Th1 and Th17 cells produce high levels of IFN-gamma and IL-17, -22, respectively, both of which promote CD. In contrast, Th2 cells produce IL-4, -5, -10, which together with IL-13 from NKT induce UC.

## Interactions and regulation (reference wiring, genes placed by orthology)
  Key: -> activation, -| inhibition, => induced expression, =| repressed expression, --- binding, -+- dissociation, ..> indirect effect, -/- lost interaction, ... state change.
  TLR5 -> NFKB1/RELA
  NFKB1/RELA => TNF
  TLR2 -> NFKB1/RELA
  TLR4 -> NFKB1/RELA
  IFNG -> IFNGR1/IFNGR2
  IFNGR1/IFNGR2 -> STAT1
  STAT1 => TBX21
  TBX21 -| IL4; IL5 (expression)
  TBX21 => IL12RB2
  IL12RB2 -> STAT4
  IL12RB2 => IL18R1/IL18RAP (indirect effect)
  STAT4 => IL2
  IL18R1/IL18RAP -> JUN; NFKB1/RELA (indirect effect)
  JUN => IFNG
  NFKB1/RELA => IFNG
  IL18 -> IL18R1/IL18RAP
  NFKB1/RELA => IL12A/IL12B
  IL12A/IL12B -> IL12RB2; IL12RB1
  IL12RB1 -> STAT4
  IL12RB1 => IL18R1/IL18RAP (indirect effect)
  105574087 [MHC2] group (105574087 [MHC2], 105574103 [MHC2], 105575000 [MHC2], 105575001 [MHC2], 105575002 [MHC2], 105575005 [MHC2], 105575006 [MHC2], 105575013 [MHC2], 105575014 [MHC2], 105575015 [MHC2], 105575603 [MHC2], 105575604 [MHC2], 105575605 [MHC2], 105575607 [MHC2], 105576724 [MHC2], 105576725 [MHC2], 105576726 [MHC2], 105583891 [MHC2], 105585184 [MHC2], 105589122 [MHC2], 105590469 [MHC2], 105593589 [MHC2], 105600305 [MHC2], 105600307 [MHC2]) -> 105593887 [TRAV] group (105593887 [TRAV], 105584618 [TRBV], 105584628 [TRBV], 105589715 [TRBV])
  TGFB1/TGFB2/TGFB3 -> SMAD2/SMAD3 (indirect effect)
  IL6 -> STAT3 (indirect effect)
  STAT3 => IL21
  IL21 -> IL21R
  IL21R -> STAT3
  STAT3 -> IL23R (indirect effect)
  IL23R -> STAT3
  STAT3 => RORC; RORA
  RORA => IL17A/IL17F; IL22
  RORC => IL17A/IL17F; IL22
  FOXP3 -| RORC
  IL23A -> IL23R; IL12RB1
  IL12RB1 -> STAT3
  IL4 -> IL4R; IL2RG
  IL2RG -> STAT6
  STAT6 => GATA3; IL10
  GATA3 => IL4 (indirect effect)
  GATA3 => IL5; IL13
  GATA3 -| IFNG (indirect effect)
  IL4R -> STAT6
  MAF => IL4
  NFATC1 => IL4
  TGFB1/TGFB2/TGFB3 -> FOXP3 (indirect effect)

## Genes
  NFKB1 (105571369): nuclear factor NF-kappa-B p105 subunit isoform X1 [K02580]
  TNF (105573465): tumor necrosis factor [K03156]
  IL1A (105591122): interleukin-1 alpha isoform X1 [K04383]
  NFATC1 (105596502): nuclear factor of activated T-cells, cytoplasmic 1 isoform X1 [K04446]
  JUN (105595973): transcription factor AP-1 [K04448]
  SMAD2 (105592520): mothers against decapentaplegic homolog 2 isoform X1 [K04500]
  IL1B (105591123): interleukin-1 beta [K04519]
  IFNG (105600509): interferon gamma [K04687]
  STAT3 (105579724): signal transducer and activator of transcription 3 [K04692]
  RELA (105577432): transcription factor p65 isoform X1 [K04735]
  IL12RB1 (105601688): interleukin-12 receptor subunit beta-1 isoform X1 [K05063]
  IL12RB2 (105596063): interleukin-12 receptor subunit beta-2 [K05064]
  IL23R (105595899): LOW QUALITY PROTEIN: interleukin-23 receptor [K05065]
  IL2RG (105586122): cytokine receptor common subunit gamma [K05070]
  IL4R (105598447): interleukin-4 receptor subunit alpha [K05071]
  IL21R (105598474): interleukin-21 receptor isoform X1 [K05075]
  IFNGR1 (105600393): interferon gamma receptor 1 isoform X1 [K05132]
  IFNGR2 (105575379): interferon gamma receptor 2 [K05133]
  IL18R1 (105583640): interleukin-18 receptor 1 isoform X1 [K05173]
  IL18RAP (105583641): interleukin-18 receptor accessory protein [K05174]
  IL6 (105595383): interleukin-6 isoform X1 [K05405]
  IL12A (105598171): interleukin-12 subunit alpha [K05406]
  IL12B (105581574): interleukin-12 subunit beta [K05425]
  IL23A (105587299): interleukin-23 subunit alpha [K05426]
  IL5 (105599744): interleukin-5 isoform X1 [K05428]
  IL2 (105595801): interleukin-2 [K05429]
  IL4 (105599747): interleukin-4 [K05430]
  IL21 (105595800): interleukin-21 [K05434]
  IL13 (105599745): interleukin-13 [K05435]
  IL10 (105576723): interleukin-10 [K05443]
  IL22 (105600584): LOW QUALITY PROTEIN: interleukin-22 [K05445]
  IL18 (105588688): interleukin-18 isoform X1 [K05482]
  IL17A (105590506): interleukin-17A [K05489]
  IL17F (105590492): interleukin-17F isoform X1 [K05494]
  105574087: MHC class II antigen [K06752]
  105574103: MHC class II antigen [K06752]
  105575000: MHC class II antigen [K06752]
  105575001: MHC class II antigen [K06752]
  105575002: MHC class II antigen [K06752]
  105575005: MHC class II antigen [K06752]
  105575006: MHC class II antigen [K06752]
  105575013: MHC class II antigen [K06752]
  105575014: MHC class II antigen [K06752]
  105575015: MHC class II antigen [K06752]
  105575603: MHC class II antigen [K06752]
  105575604: MHC class II antigen [K06752]
  105575605: MHC class II antigen [K06752]
  105575607: MHC class II antigen [K06752]
  105576724: MHC class II antigen [K06752]
  105576725: MHC class II antigen [K06752]
  105576726: MHC class II antigen [K06752]
  105583891: MHC class II antigen [K06752]
  105585184: MHC class II antigen [K06752]
  105589122: MHC class II antigen [K06752]
  105590469: MHC class II antigen [K06752]
  105593589: MHC class II antigen [K06752]
  105600305: MHC class II antigen [K06752]
  105600307: MHC class II antigen [K06752]
  RORA (105601071): RAR-related orphan receptor alpha [K08532]
  RORC (105590242): RAR-related orphan receptor gamma [K08534]
  MAF (105600102): transcription factor Maf [K09035]
  TLR2 (105580685): toll-like receptor 2 [K10159]
  TLR4 (105600415): toll-like receptor 4 isoform X1 [K10160]
  FOXP3 (105573104): forkhead box P3 [K10163]
  NOD2 (105588835): nucleotide-binding oligomerization domain-containing protein 2 isoform X1 [K10165]
  TBX21 (105579511): T-box protein 21 [K10166]
  TLR5 (105576968): toll-like receptor 5 [K10168]
  105593887: T cell receptor alpha chain V region [K10784]
  105584618: T-cell receptor beta chain V region [K10785]
  105584628: T-cell receptor beta chain V region [K10785]
  105589715: T-cell receptor beta chain V region [K10785]
  STAT1 (105579958): signal transducer and activator of transcription 1-alpha/beta [K11220]
  STAT4 (105580191): signal transducer and activator of transcription 4 [K11222]
  STAT6 (105587270): signal transducer and activator of transcription 6 isoform X1 [K11225]
  TGFB1 (105598017): transforming growth factor beta-1 isoform X1 [K13375]
  TGFB2 (105577004): transforming growth factor beta-2 isoform X1 [K13376]
  TGFB3 (105590879): transforming growth factor beta-3 [K13377]
  GATA3 (105597475): GATA-binding protein 3 [K17895]
  SMAD3 (105600979): mothers against decapentaplegic homolog 3 isoform X1 [K23605]
